A KEGG organism pathway
Organism: Kitasatospora setae (Prokaryotes > Bacteria > Actinomycetota > Kitasatospora)
The steps and any description are KEGG's general ones. This genome's genes are matched to them by orthology.

## Reactions
- Chorismate => 2-Amino-2-deoxyisochorismate. 2-Amino-2-deoxyisochorismate + L-Glutamate <=> Chorismate + L-Glutamine (R08956, EC 2.6.1.86). Catalysed by 2-amino-4-deoxychorismate synthase: KSE_21580, KSE_58290, KSE_59080.
- 2-Amino-2-deoxyisochorismate => (5S,6S)-6-Amino-5-hydroxycyclohexa-1,3-diene-1-carboxylate. 2-Amino-2-deoxyisochorismate + H2O <=> (5S,6S)-6-Amino-5-hydroxycyclohexa-1,3-diene-1-carboxylate + Pyruvate (R11463, EC 3.3.2.15). Catalysed by trans-2,3-dihydro-3-hydroxyanthranilic acid synthase: KSE_58300, KSE_59070.
- Chorismate => Anthranilate. Chorismate + L-Glutamine <=> Anthranilate + Pyruvate + L-Glutamate (R00986, EC 4.1.3.27). Catalysed by anthranilate synthase component I: trpE (KSE_20550), pabB1 (KSE_70660); anthranilate synthase component II: pabA (KSE_70670).

Name of this pathway: Phenazine biosynthesis - Kitasatospora setae
KEGG pathway ksk00405
Class: Metabolism > Biosynthesis of other secondary metabolites
